# Predicted complex CSNK1A1-CSNK1A1L-ZDBF2
Organism: Homo sapiens
Complex Portal accession: CPX-13918

Components:
- CSNK1A1 (Casein kinase I isoform alpha, UniProt P48729)
- CSNK1A1L (Casein kinase I isoform alpha-like, UniProt Q8N752)
- ZDBF2 (DBF4-type zinc finger-containing protein 2, UniProt Q9HCK1)

hu.MAP: huMAP3_03321.1
Evidence: machine learning method evidence used in automatic assertion (ECO:0008004)